Pathway: Pyrimidine metabolism - Nostoc sp. CENA543
KEGG pathway noe00240
Organism: Nostoc sp. CENA543 (Prokaryotes > Bacteria > Cyanobacteriota > Nostoc)
Projected from a reference pathway through KEGG orthologs, so not all of it need apply to this organism.
Class: Metabolism > Nucleotide metabolism

[Pyrimidine ribonucleotide biosynthesis, UMP => UDP/UTP,CDP/CTP (module M00052, complete in this genome)]
Step 1: UMP <=> UDP. ATP + UMP <=> ADP + UDP (R00158, EC 2.7.4.22). Catalysed by uridylate kinase: CLI64_05760.
Step 2: UDP <=> UTP. ATP + UDP <=> ADP + UTP (R00156, EC 2.7.4.6). Catalysed by nucleoside-diphosphate kinase: CLI64_00840.
Step 3: UTP => CTP. ATP + UTP + Ammonia <=> ADP + Orthophosphate + CTP (R00571, EC 6.3.4.2). Catalysed by CTP synthase: CLI64_10470. Alternatively: ATP + UTP + L-Glutamine + H2O <=> ADP + Orthophosphate + CTP + L-Glutamate (R00573, EC 6.3.4.2). Catalysed by CTP synthase: CLI64_10470.
Step 4: CTP <=> CDP. ATP + CDP <=> ADP + CTP (R00570, EC 2.7.4.6). Catalysed by nucleoside-diphosphate kinase: CLI64_00840.

[De novo pyrimidine biosynthesis, glutamine (+ PRPP) => UMP (module M00051, partly present)]
Step 1: L-Glutamine => Carbamoyl phosphate. 2 ATP + L-Glutamine + HCO3- + H2O <=> 2 ADP + Orthophosphate + L-Glutamate + Carbamoyl phosphate (R00575, EC 6.3.5.5). Catalysed by carbamoyl-phosphate synthase large subunit: carB (CLI64_26660); carbamoyl-phosphate synthase small subunit: CLI64_25070.
Step 2: Carbamoyl phosphate => N-Carbamoyl-L-aspartate. Carbamoyl phosphate + L-Aspartate <=> Orthophosphate + N-Carbamoyl-L-aspartate (R01397, EC 2.1.3.2). Catalysed by aspartate carbamoyltransferase catalytic subunit: CLI64_10290.
Step 3: N-Carbamoyl-L-aspartate <=> (S)-Dihydroorotate. (S)-Dihydroorotate + H2O <=> N-Carbamoyl-L-aspartate (R01993, EC 3.5.2.3). Catalysed by dihydroorotase: CLI64_05385, CLI64_25375.
Step 4: (S)-Dihydroorotate <=> Orotate. (S)-Dihydroorotate + Fumarate <=> Orotate + Succinate (R01867, EC 1.3.98.1). Catalysed by dihydroorotate dehydrogenase (fumarate): CLI64_07475. Alternatively: (S)-Dihydroorotate + Quinone <=> Orotate + Hydroquinone (R01868, EC 1.3.5.2). Catalysed by dihydroorotate dehydrogenase: CLI64_01595.
Step 5: Orotate + 5-Phospho-alpha-D-ribose 1-diphosphate <=> Orotidine 5'-phosphate. Orotidine 5'-phosphate + Diphosphate <=> Orotate + 5-Phospho-alpha-D-ribose 1-diphosphate (R01870, EC 2.4.2.10). Catalysed by orotate phosphoribosyltransferase: CLI64_19240; uridine monophosphate synthetase: CLI64_08545.
Step 6: Orotidine 5'-phosphate => UMP. Orotidine 5'-phosphate <=> UMP + CO2 (R00965, EC 4.1.1.23). Catalysed by orotidine-5'-phosphate decarboxylase: CLI64_23800; uridine monophosphate synthetase: CLI64_08545.

[Pyrimidine deoxyribonucleotide biosynthesis, UDP => dTTP (module M00938, partly present)]
Step 1: UDP => dUDP. Reaction R02018. No gene is listed for this step.
Step 2: dUDP <=> dUTP. ATP + dUDP <=> ADP + dUTP (R02331, EC 2.7.4.6). Catalysed by nucleoside-diphosphate kinase: CLI64_00840.
Step 3: dUTP => dUMP. dUTP + H2O <=> dUMP + Diphosphate (R02100, EC 3.6.1.23). Catalysed by dUTP diphosphatase: CLI64_07615.
Step 4: dUMP => dTMP. 5,10-Methylenetetrahydrofolate + dUMP + NADPH + H+ <=> Tetrahydrofolate + dTMP + NADP+ (R06613, EC 2.1.1.148). Catalysed by thymidylate synthase (FAD): thyX (CLI64_07600).
Step 5: dTMP => dTDP. ATP + dTMP <=> ADP + dTDP (R02094, EC 2.7.4.9). Catalysed by dTMP kinase: CLI64_16630.
Step 6: dTDP <=> dTTP. ATP + dTDP <=> ADP + dTTP (R02093, EC 2.7.4.6). Catalysed by nucleoside-diphosphate kinase: CLI64_00840.

[Further reactions]
  3-Oxopropanoate => 3-Hydroxypropanoate. 3-Hydroxypropanoate + NADP+ <=> 3-Oxopropanoate + NADPH + H+ (R09289, EC 1.1.1.-). Catalysed by 3-hydroxy acid dehydrogenase / malonic semialdehyde reductase: CLI64_02990.
  Uracil => UMP. UMP + Diphosphate <=> Uracil + 5-Phospho-alpha-D-ribose 1-diphosphate (R00966, EC 2.4.2.9). Catalysed by uracil phosphoribosyltransferase: CLI64_01065; pyrimidine operon attenuation protein / uracil phosphoribosyltransferase: CLI64_14080.
  UMP => Uridine. UMP + H2O <=> Uridine + Orthophosphate (R00963, EC 3.1.3.5). Catalysed by 5'/3'-nucleotidase: CLI64_09765, CLI64_13740; 5'-nucleotidase / UDP-sugar diphosphatase: CLI64_19375.
  Uridine <=> Uracil. Uridine + Orthophosphate <=> Uracil + alpha-D-Ribose 1-phosphate (R01876, EC 2.4.2.3). Catalysed by uridine phosphorylase: CLI64_08720.
  dUMP => dUDP. ATP + dUMP <=> ADP + dUDP (R02098, EC 2.7.4.9). Catalysed by dTMP kinase: CLI64_16630.
  dUMP => Deoxyuridine. dUMP + H2O <=> Deoxyuridine + Orthophosphate (R02102, EC 3.1.3.5). Catalysed by 5'/3'-nucleotidase: CLI64_09765, CLI64_13740; 5'-nucleotidase / UDP-sugar diphosphatase: CLI64_19375.
  Deoxyuridine <=> Uracil. Deoxyuridine + Orthophosphate <=> Uracil + 2-Deoxy-D-ribose 1-phosphate (R02484, EC 2.4.2.3). Catalysed by uridine phosphorylase: CLI64_08720.
  dTMP => Thymidine. dTMP + H2O <=> Thymidine + Orthophosphate (R01569, EC 3.1.3.5). Catalysed by 5'/3'-nucleotidase: CLI64_09765, CLI64_13740; 5'-nucleotidase / UDP-sugar diphosphatase: CLI64_19375.
  dTTP => dTMP. dTTP + H2O <=> dTMP + Diphosphate (R11323, EC 3.6.1.-). Catalysed by nucleoside triphosphate pyrophosphatase: CLI64_19915.
  UTP => UMP. UTP + H2O <=> UMP + Diphosphate (R00662, EC 3.6.1.-). Catalysed by nucleoside triphosphate pyrophosphatase: CLI64_19915.
  UTP => dUTP. dUTP + Thioredoxin disulfide + H2O <=> UTP + Thioredoxin (R02023, EC 1.17.4.2). Catalysed by ribonucleotide reductase, class II: CLI64_18990.
  CTP => CMP. CTP + H2O <=> CMP + Diphosphate (R00515, EC 3.6.1.-). Catalysed by nucleoside triphosphate pyrophosphatase: CLI64_19915.
  Cytosine => Uracil. Cytosine + H2O <=> Uracil + Ammonia (R00974, EC 3.5.4.1). Catalysed by cytosine/creatinine deaminase: CLI64_00605.
  CMP => Cytidine. CMP + H2O <=> Cytidine + Orthophosphate (R00511, EC 3.1.3.5). Catalysed by 5'/3'-nucleotidase: CLI64_09765, CLI64_13740; 5'-nucleotidase / UDP-sugar diphosphatase: CLI64_19375.
  CMP <=> CDP. ATP + CMP <=> ADP + CDP (R00512, EC 2.7.4.25). Catalysed by pantoate ligase / CMP/dCMP kinase: CLI64_09635.
  dCDP <=> dCTP. ATP + dCDP <=> ADP + dCTP (R02326, EC 2.7.4.6). Catalysed by nucleoside-diphosphate kinase: CLI64_00840.
  dCMP => Deoxycytidine. dCMP + H2O <=> Deoxycytidine + Orthophosphate (R01664, EC 3.1.3.5). Catalysed by 5'/3'-nucleotidase: CLI64_09765, CLI64_13740; 5'-nucleotidase / UDP-sugar diphosphatase: CLI64_19375.
  dCMP <=> dCDP. ATP + dCMP <=> ADP + dCDP (R01665, EC 2.7.4.25). Catalysed by pantoate ligase / CMP/dCMP kinase: CLI64_09635.
  2'-Deoxy-5-hydroxymethylcytidine-5'-diphosphate => 2'-Deoxy-5-hydroxymethylcytidine-5'-triphosphate. 2'-Deoxy-5-hydroxymethylcytidine-5'-diphosphate + ATP <=> 2'-Deoxy-5-hydroxymethylcytidine-5'-triphosphate + ADP (R00139, EC 2.7.4.6). Catalysed by nucleoside-diphosphate kinase: CLI64_00840.
  dCTP => dUTP. dCTP + H2O <=> dUTP + Ammonia (R02325, EC 3.5.4.13). Catalysed by dCTP deaminase: CLI64_07620, CLI64_07625.
  CTP => dCTP. dCTP + Thioredoxin disulfide + H2O <=> CTP + Thioredoxin (R02022, EC 1.17.4.2). Catalysed by ribonucleotide reductase, class II: CLI64_18990.
  5-Methylcytosine => Thymine. 5-Methylcytosine + H2O <=> Thymine + Ammonia (R01411, EC 3.5.4.1). Catalysed by cytosine/creatinine deaminase: CLI64_00605.
  3'-UMP => Uridine. 3'-UMP + H2O <=> Uridine + Orthophosphate (R01877, EC 3.1.3.6). Catalysed by 5'/3'-nucleotidase: CLI64_09765, CLI64_13740.
  3'-CMP => Cytidine. 3'-CMP + H2O <=> Cytidine + Orthophosphate (R02370, EC 3.1.3.6). Catalysed by 5'/3'-nucleotidase: CLI64_09765, CLI64_13740.

[Compounds on the reference map, across all species]
UDP; DNA; RNA; CMP; CTP; L-Glutamine; UTP; Urea; beta-Alanine; UMP; Uracil; CDP; 5-Phospho-alpha-D-ribose 1-diphosphate; Carbamoyl phosphate; Thymine; Thymidine; 3-Oxopropanoate; dCMP; Orotate; Uridine; (S)-Dihydroorotate; dTDP; dTMP; dUMP; Cytosine; Malonate; 5,6-Dihydrouracil; N-Carbamoyl-L-aspartate; dCTP; dTTP; dUTP; Cytidine; Deoxyuridine; 2-Deoxy-D-ribose 1-phosphate; dCDP; Barbiturate; Deoxycytidine; 3',5'-Cyclic CMP; 3-Hydroxypropanoate; Orotidine 5'-phosphate; Pseudouridine 5'-phosphate; (R)-3-Amino-2-methylpropanoate; dUDP; 3'-UMP; Carbamate; Pseudouridine; Methylmalonate; 2',3'-Cyclic CMP; 2',3'-Cyclic UMP; 5-Methylcytosine; 3-Ureidopropionate; 5-Hydroxymethyldeoxycytidylate; 5-Methylbarbiturate; 3'-CMP; P1,P4-Bis(5'-uridyl) tetraphosphate; 2'-Deoxy-5-hydroxymethylcytidine-5'-diphosphate; 2'-Deoxy-5-hydroxymethylcytidine-5'-triphosphate; 3-Oxo-3-ureidopropanoate; (Z)-3-Ureidoacrylate peracid; (Z)-3-Peroxyaminoacrylate; Aminoacrylate; Ureidoacrylate; 3-Oxo-3-ureidoisobutyrate; (R)-5,6-Dihydrothymine; (R)-3-Ureidoisobutyrate; 3',5'-Cyclic UMP

[Modules complete in this genome]
  Pyrimidine ribonucleotide biosynthesis, UMP => UDP/UTP,CDP/CTP (M00052)

[Related pathways]
  Pentose phosphate pathway; Arginine biosynthesis; Alanine, aspartate and glutamate metabolism; Valine, leucine and isoleucine degradation; beta-Alanine metabolism
